A KEGG organism pathway
Organism: Thalassospira indica (Prokaryotes > Bacteria > Alphaproteobacteria > Thalassospira)
Derived from the reference map by orthology, which does not show that the pathway is active here.
Only part of this genome's gene assignments is listed here.

[Genes]
* pnp (DY252_01045): polyribonucleotide nucleotidyltransferase [K00962; EC 2.7.7.8]
* ruvC (DY252_10060): crossover junction endodeoxyribonuclease RuvC [K01159; EC 3.1.21.10]
* DY252_15270: replicative DNA helicase [K02314; EC 5.6.2.3]
* DY252_05550: DNA primase [K02316; EC 2.7.7.101]
* DY252_14165: hypothetical protein [K02316; EC 2.7.7.101]
* DY252_01995: DNA polymerase I [K02335; EC 2.7.7.7]
* DY252_13380: DNA polymerase III subunit alpha [K02337; EC 2.7.7.7]
* DY252_00590: DNA polymerase III subunit beta [K02338; EC 2.7.7.7]
* DY252_09320: DNA polymerase III subunit chi [K02339; EC 2.7.7.7]
* DY252_01640: DNA polymerase III subunit delta [K02340; EC 2.7.7.7]
* DY252_12430: DNA polymerase III subunit delta' [K02341; EC 2.7.7.7]
* DY252_01540: DNA polymerase III subunit epsilon [K02342; EC 2.7.7.7]
* DY252_06275: DNA polymerase III subunit epsilon [K02342; EC 2.7.7.7]
* DY252_21125: 3'-5' exonuclease [K02342; EC 2.7.7.7]
* DY252_21740: DNA polymerase III subunit gamma\/tau [K02343; EC 2.7.7.7]
* ssb (DY252_12290): single-strand DNA-binding protein [K03111]
* ruvA (DY252_10065): holliday junction DNA helicase RuvA [K03550]
* ruvB (DY252_10070): Holliday junction branch migration DNA helicase RuvB [K03551; EC 5.6.2.4]
* recA (DY252_17370): recombination protein RecA [K03553]
* recO (DY252_13050): DNA repair protein RecO (recombination protein O) [K03584]
* recF (DY252_00585): DNA replication and repair protein RecF [K03629]
* recN (DY252_06420): DNA repair protein RecN (Recombination protein N) [K03631]
* recQ (DY252_13115): DNA helicase RecQ [K03654; EC 5.6.2.4]
* recG (DY252_12325): ATP-dependent DNA helicase RecG [K03655; EC 5.6.2.4]
* DY252_06350: DNA helicase II [K03657; EC 5.6.2.4]
* DY252_20245: primosomal protein N' [K04066; EC 5.6.2.4]
* recR (DY252_21750): recombination protein RecR [K06187]
* recJ (DY252_10935): single-stranded-DNA-specific exonuclease [K07462; EC 3.1.-.-]
* addA (DY252_02580): double-strand break repair helicase AddA [K16898; EC 5.6.2.4, 3.1.-.-]
* addB (DY252_02575): double-strand break repair protein AddB [K16899; EC 5.6.2.4, 3.1.-.-]

This pathway is Homologous recombination - Thalassospira indica.
KEGG pathway tii03440
Class: Genetic Information Processing > Replication and repair
